MapMan bin: External stimuli response > salinity > SOS (Salt Overly Sensitive) signalling pathway > regulatory factor (SOS5)
Species: Citrus clementina
Database: MapMan bin assignment (PLAZA 5.0)
Identifier: 26.6.1.4
Parent bin: External stimuli response > salinity > SOS (Salt Overly Sensitive) signalling pathway

Genes assigned to this bin (1):
- LOC18034658 (fasciclin-like arabinogalactan protein 4)
